FoF1-type ATP synthase in Occultella kanbiaonis HY044

Genome GCF_009708215.1 (Actinomycetota); 8 of 12 orthologous groups present.

- AtpA, FoF1-type ATP synthase, alpha subunit (COG0056; EC 7.1.2.2): GKS42_RS18255 (WP_154795119.1, 542 aa)
  ATP + H2O + 4 H(+)(in) = ADP + phosphate + 5 H(+)(out)
- AtpD, FoF1-type ATP synthase, beta subunit (COG0055; EC 7.1.2.2): GKS42_RS18245 (WP_154795117.1, 492 aa)
  ATP + H2O + 4 H(+)(in) = ADP + phosphate + 5 H(+)(out)
- AtpG, FoF1-type ATP synthase, gamma subunit (COG0224; EC 7.1.2.2): GKS42_RS18250 (WP_154795118.1, 297 aa)
  ATP + H2O + 4 H(+)(in) = ADP + phosphate + 5 H(+)(out)
- AtpH, FoF1-type ATP synthase, delta subunit (COG0712; EC 7.1.2.2): GKS42_RS18260 (WP_154795120.1, 271 aa)
  ATP + H2O + 4 H(+)(in) = ADP + phosphate + 5 H(+)(out)
- AtpC, FoF1-type ATP synthase, epsilon subunit (COG0355; EC 7.1.2.2): GKS42_RS18240 (WP_154795116.1, 92 aa)
  ATP + H2O + 4 H(+)(in) = ADP + phosphate + 5 H(+)(out)
- AtpB, FoF1-type ATP synthase, membrane subunit a (COG0356; EC 7.1.2.2): GKS42_RS18275 (WP_154795122.1, 284 aa)
  ATP + H2O + 4 H(+)(in) = ADP + phosphate + 5 H(+)(out)
- AtpF, FoF1-type ATP synthase, membrane subunit b or b' (COG0711; EC 7.1.2.2): GKS42_RS18265 (WP_154795121.1, 185 aa)
  ATP + H2O + 4 H(+)(in) = ADP + phosphate + 5 H(+)(out)
- AtpE, FoF1-type ATP synthase, membrane subunit c/Archaeal/vacuolar-type H+-ATPase, subunit K (COG0636; EC 7.1.2.2): GKS42_RS18270 (WP_154796818.1, 68 aa)
  ATP + H2O + 4 H(+)(in) = ADP + phosphate + 5 H(+)(out)
Not found in this genome: AtpI (COG3312), AtpZ (COG5336), Atp1 (COG5756), AtpR (COG5757)
